2213046.3 (emmamglass/ProbioticsAndWomensHealth): Reactions with no subsystem
Organism: Robertkochia solimangrovi
117 reactions and 182 genes.
Gene identifiers with a prefix, such as grs:C7S20_13525, appear to be sequence matches in KEGG and can belong to other species.

- H2O + 2 NAD + L-Histidinol <=> 2 NADH + 3 H+ + L-Histidine in the cytosol. Histidinol dehydrogenase (EC 1.1.1.23), encoded by grs:C7S20_13525.
- 0.5 L-Alanine + 0.25 L-Arginine + 0.5 L-Asparagine + 0.5 L-Aspartate + 0.05 L-Cysteine + 0.25 L-Glutamine + 0.5 L-Glutamate + 0.5 Glycine + 0.05 L-Histidine + 0.5 L-Isoleucine + 0.5 L-Leucine + 0.5 L-Lysine + 0.25 L-Methionine + 0.5 L-Phenylalanine + 0.25 L-Proline + 0.5 L-Serine + 0.5 L-Threonine + 0.05 L-Tryptophan + 0.25 L-Tyrosine + 0.5 L-Valine + H2O + 20 ATP => Protein biosynthesis + 20 ADP + 20 Phosphate in the cytosol. Protein biosynthesis, no gene assigned.
- 0.4 Protein biosynthesis + 0.15 RNA transcription + 0.05 DNA replication + 0.05 Lipid + 0.2 Cell Wall polymer + 0.2 Cofactor Pool + 20 H2O + 20 ATP => Biomass + 20 ADP + 20 Phosphate in the cytosol. Biomass Reaction, no gene assigned.
- 2 GTP <=> cdiGMP + 2 PPi + 2 H+ in the cytosol. Pled (EC 2.7.7.65), encoded by pseg:D3H65_12040 or sva:SVA_0957 or sphn:BV902_20090 or pep:AQ505_20000 or din:Selin_2550 or msj:MSSAC_2753 or agi:FSB73_00420 or mbu:Mbur_1899 or gtl:EP073_05690 or sat:SYN_00875 or mmet:MCMEM_0128 or ahs:AHALO_0538 or arac:E0W69_007880 or alp:LPB137_03155 or wsu:WS0344 or sbx:CA265_01480 or agi:FSB73_00360 or geb:GM18_1190 or gen:GM3709_169 or twi:Thewi_2388 or fln:FLA_1421 or mmh:Mmah_1021 or mfz:AOB57_012800 or mzi:HWN40_06070.
- Adenylylselenate + ATP <=> 3'-Phosphoadenylylselenate + ADP + H+ in the cytosol. ATP:adenylylsulfate 3'-phosphotransferase (EC 2.7.1.25), encoded by dex:HWD60_19045 or fer:FNB15_04195 or apt:APA01_11630 or nio:NITINOP_1277 or brc:BCCGELA001_32535 or eol:Emtol_2060 or hdi:HDIA_4694 or oll:CW732_03195.
- Cyanoglycoside + H2O <=> Cyanohydrin + D-Glucose in the cytosol. Cyanoglycoside glucohydrolase (EC 3.2.1.21), encoded by marm:YQ22_05050 or lpk:LACPI_0678 or bvs:BARVI_10635 or fpsz:AMR72_08460 or lxy:O159_27230 or bis:DXK01_002960 or lul:LPB138_03470 or mut:GVT53_14075 or grs:C7S20_01210 or afla:FHG64_17815.
- D-Glucose + Galactose => LACT + H2O in the cytosol. B-Galactosidase (EC 3.2.1.108, 3.2.1.23), encoded by grs:C7S20_18005 or fcm:BIW12_05335 or tth:TT_P0220 or gfl:GRFL_2284 or fcm:BIW12_06225 or fcm:BIW12_04960 or fbc:FB2170_11386 or pmw:B2K_29645 or alus:STSP2_02529 or pms:KNP414_06207 or marf:CJ739_723 or alus:STSP2_01152 or tte:TTE0061 or fcr:HYN56_03875 or fpal:HYN49_04050 or psn:Pedsa_3402.
- H2O2 + Methanol => Formaldehyde + 2 H2O in the cytosol. Methanol Hydrogen Peroxide Oxidoreductase (EC 1.11.1.21, 1.11.1.6, 1.11.1.7), encoded by evi:Echvi_1165 or tmp:F9Y86_08000 or mpy:Mpsy_0349.
- CTP + tRNA with a 3' cytidine <=> tRNA with a 3' CC + PPi + H+ in the cytosol. CTP:tRNA cytidylyltransferase (EC 2.7.7.72), encoded by gfo:GFO_2283 or dtu:Dtur_1497.
- tRNA with a 3' CC + ATP <=> tRNA with a 3' CCA end + PPi + H+ in the cytosol. ATP:tRNA adenylyltransferase (EC 2.7.7.72), encoded by gfo:GFO_2283 or dtu:Dtur_1497.
- N-Acetylmuramoyl-Ala + H2O <=> N-Acetyl-D-muramoate + L-Alanine in the cytosol. N-Acetylmuramoyl-Ala amidohydrolase (EC 3.5.1.28), encoded by tje:TJEJU_1010 or stj:SALIVA_1009 or sxy:BE24_13110 or agd:FRZ59_04470 or gaa:HX109_01460 or aqt:FN924_11245 or flu:CHH17_09050 or roc:HF520_02550 or sbx:CA265_17880 or aap:NT05HA_0610 or afla:FHG64_01435 or pep:AQ505_07115 or afl:Aflv_0412 or bacc:BRDCF_p1381 or bmet:BMMGA3_02310.
- dTDPglucose <=> dTDP-galactose in the cytosol. dTDPglucose 4-epimerase (EC 5.1.3.2), encoded by bmx:BMS_3154 or mbu:Mbur_2024 or rah:Rahaq_1751 or gaa:HX109_03900 or mste:MSTE_04607 or dat:HRM2_29780 or cpas:Clopa_4076.
- 3 H2O + NADP + H2S <=> Sulfite + NADPH + 5 H+ in the cytosol. Hydrogen Sulfide Nadp Oxidoreductase, encoded by rpc:RPC_0660 or mut:GVT53_19160 or ppse:BN5_0692.
- H2S2O3 + O-Acetyl-L-serine + trdrd <=> Acetate + H+ + Sulfite + L-Cysteine + trdox in the cytosol. O3-Acetyl-L-serine acetate-lyase (adding hydrogen sulfide) (EC 2.5.1.47, 2.5.1.49), encoded by pfla:Pflav_073950.
- O2 + 4 H+ + 4 Cytochrome c2+ <=> 2 H2O + 4 Cytochrome c3+ in the cytosol. Cytochrome C Oxidase (EC 1.7.2.1, 1.9.3.1), encoded by gaa:HX109_07745 or gaa:HX109_07425 or gaa:HX109_07430 or dex:HWD60_17585 or gaa:HX109_07750 or swd:Swoo_0178 or nax:HC341_16795 or hhy:Halhy_4875.
- ATP + D-Fructose <=> D-fructose-6-phosphate + ADP + H+ in the cytosol. Fructokinase (EC 2.7.1.1, 2.7.1.4), encoded by marb:CJ263_09110.
- Se-Adenosylselenohomocysteine + H2O <=> Selenohomocysteine + Adenosine in the cytosol. Se-Adenosylselenohomocysteine hydrolase (EC 3.3.1.1), encoded by grl:LPB144_11405.
- L-Serine + Selenohomocysteine <=> Selenocystathionine + H2O in the cytosol. L-Serine hydro-lyase (adding homocysteine) (EC 4.2.1.22), encoded by tmar:MARIT_1683 or gaa:HX109_13515.
- Monocarboxylic acid amide + H2O <=> NH3 + Carboxylic acid in the cytosol. Monocarboxylic acid amide amidohydrolase (EC 3.5.1.4), encoded by fbt:D770_25305 or gaa:HX109_01670 or lagg:B0E33_10030.
- Glycodeoxycholate + H2O <=> Deoxycholate + Glycine in the cytosol. Glycodeoxycholate amidohydrolase (EC 3.5.1.24), encoded by adp:NCTC12871_00060.
- Taurodeoxycholate + H2O <=> Taurine + Deoxycholate in the cytosol. Taurodeoxycholate amidohydrolase (EC 3.5.1.24), encoded by adp:NCTC12871_00060.
- Se-Methylselenocysteine + (5-L-Glutamyl)-peptide <=> 5-L-Glutamyl-Se-methylselenocysteine + Peptide in the cytosol. (5-L-Glutamyl)-Peptide:Se-Methylselenocysteine 5-Glutamyltransferase (EC 2.3.2.2), encoded by roo:G5S37_31785 or marb:CJ263_18465.
- Leukotriene C4 + H2O <=> LTD4 + 2-Aminoglutaric acid in the cytosol. gamma-glutamyltranspeptidase family protein (EC 2.3.2.2), encoded by roo:G5S37_31785 or marb:CJ263_18465.
- 2-Aminoglutaric acid + H+ + L-3-Cyanoalanine => gamma-Glutamyl-3-aminopropiononitrile + H2O + CO2 in the cytosol. Gamma Glutamyl Beta Aminopropiononitrile Amidohydrolase, encoded by roo:G5S37_31785 or marb:CJ263_18465.
- 2-Propyn-1-al + H2O + NAD <=> Propynoate + NADH + 2 H+ in the cytosol. 2-Propyn-1-al:NAD+ oxidoreductase (EC 1.2.1.3), encoded by gaa:HX109_06965 or fjo:Fjoh_4713.
- Dihydrolipoamide + NAD <=> NADH + H+ + Lipoamide in the cytosol. Dihydrolipoamide Dehydrogenase (EC 1.8.1.4), encoded by gaa:HX109_13320 or gaa:HX109_02375.
- 3-Methyl-2-oxobutanoate + Lipoamide + H+ => S-(2-Methylpropionyl)-dihydrolipoamide + CO2 in the cytosol. 3-Methyl-2-Oxobutanoate:Lipoamide Oxidoreductase(Decarboxylating And Acceptor-2-Methylpropanoylating) (EC 1.2.4.4), encoded by vbl:L21SP4_02476 or stq:Spith_2022 or vbs:EGM51_15505 or gaa:HX109_14015 or sta:STHERM_c19760 or apib:G8C43_03220.
- 2-Oxo-3-methylvalerate + H+ + Lipoamide <=> S-(2-Methylbutanoyl)-dihydrolipoamide + CO2 in the cytosol. 2-oxoisovalerate dehydrogenase, putative / 3-methyl-2-oxobutanoate dehydrogenase, putative / branched-chain alpha-keto acid dehydrogenase E1 alpha subunit, putative (EC 1.2.4.4), encoded by vbl:L21SP4_02476 or stq:Spith_2022 or vbs:EGM51_15505 or gaa:HX109_14015 or sta:STHERM_c19760 or apib:G8C43_03220.
- Pyruvate + H+ + Lipoamide => S-Acetyldihydrolipoamide + CO2 in the cytosol. PYRUVATEDECARB-RXN (EC 1.2.4.1), encoded by gaa:HX109_08710 or gaa:HX109_09350.
- N-Acyl-L-homoserine lactone + H2O <=> N-Acyl-L-homoserine + H+ in the cytosol. N-acyl-L-homoserine-lactone lactonohydrolase (EC 3.1.1.81), encoded by dku:Desku_0586 or lbl:LBL_0028.
- NAD + 4-(Phosphonooxy)-threonine => NADH + CO2 + 3-Amino-2-oxopropyl phosphate in the cytosol. 4-(phosphonooxy)threonine:NAD oxidoreductase (EC 1.1.1.262), encoded by cly:Celly_1271 or rhj:HZY79_12550.
- D-Glucuronyl-N-acetyl-1,3-beta-D-galactosaminylproteoglycan + UDP-N-acetyl-D-galactosamine <=> N-Acetyl-beta-D-galactosaminyl-1,4-beta-D-glucuronyl-N-acetyl-1,3- beta-D-galactosaminylproteoglycan + UDP in the cytosol. Udp-N-Acetyl-D-Galactosamine:D-Glucuronyl-N-Acetyl-1,3-Beta-D-Galactosaminylproteoglycan Beta-1,4-N-Acetylgalactosaminyltransferase (EC 2.4.1.175), encoded by this:HZT40_01845 or fbl:Fbal_0446.
- tRNA containing cnm5s2U + H2O + O2 <=> Glyoxalate + tRNA containing 5-aminomethyl-2-thiouridine + H2O2 in the cytosol. tRNA containing 5-carboxymethylaminomethyl-2-thiouridine:oxygenoxidoreductase (EC 1.5.3.-), encoded by aza:AZKH_2202.
- tRNA containing 5-aminomethyl-2-thiouridine + S-Adenosyl-L-methionine <=> tRNA containing 5-methylaminomethyl-2-thiouridylate + S-Adenosyl-homocysteine + H+ in the cytosol. S-adenosyl-L-methionine:tRNA 5-methylaminomethyl-2-thiouridinemethyltransferase (EC 2.1.1.61), encoded by aza:AZKH_2202.
- Dehydroferreirin + NADPH + 2 H+ <=> Ferreirin + NADP in the cytosol. ferreirin:NADP+ oxidoreductase (EC 1.3.1.45), encoded by win:WPG_2484.
- Xylitol + O2 => Xylose + H2O2 in the cytosol. xylitol:oxygen oxidoreductase (EC 1.1.3.41), encoded by mrub:DEO27_006170.
- beta-Carotene + 2 NADH + 2 O2 + 2 H+ => Zeaxanthin + 2 H2O + 2 NAD in the cytosol. CrtZ (EC 1.14.13.129), encoded by cly:Celly_0461.
- Citrate <=> Isocitrate in the cytosol. Aconitate Hydratase, Glyoxysome (EC 4.2.1.3), encoded by hyf:DTO96_101282 or gaa:HX109_13975 or mlt:VC82_2327.
- kdo2-lipid a + Undecaprenyl phosphate alpha-L-Ara4N <=> alpha-Kdo-(2->4)-alpha-Kdo-(2->6)-[4-P-L-Ara4N]-lipid A + (2Z,6Z,10Z,14Z,18Z,22Z,26Z,30Z,34E,38E)-3,7,11,15,19,23,27,31,35,39,43-undecamethyltetratetraconta-2,6,10,14,18,22,26,30,34,38,42-undecaen-1-yl phosphate in the cytosol. 4-amino-4-deoxy-alpha-L-arabinopyranosyl ditrans,octacis-undecaprenyl phosphate:KDO2-lipid A 4-amino-4-deoxy-alpha-L-arabinopyranosyltransferase (EC 2.4.2.43), encoded by alm:AO498_13515 or mesq:C7H62_1922.
- Lipid IV(A) + Undecaprenyl phosphate alpha-L-Ara4N <=> Lipid IIA + (2Z,6Z,10Z,14Z,18Z,22Z,26Z,30Z,34E,38E)-3,7,11,15,19,23,27,31,35,39,43-undecamethyltetratetraconta-2,6,10,14,18,22,26,30,34,38,42-undecaen-1-yl phosphate in the cytosol. Undecaprenyl Phosphate-Alpha-L-Ara4N Transferase (EC 2.4.2.43), encoded by alm:AO498_13515 or mesq:C7H62_1922.
- kdo2-lipid iva + Undecaprenyl phosphate alpha-L-Ara4N <=> 4'-alpha-L-Ara4N-alpha-KDO-(2->4)-alpha-KDO-(2->6)-lipid IVA + (2Z,6Z,10Z,14Z,18Z,22Z,26Z,30Z,34E,38E)-3,7,11,15,19,23,27,31,35,39,43-undecamethyltetratetraconta-2,6,10,14,18,22,26,30,34,38,42-undecaen-1-yl phosphate in the cytosol. Undecaprenyl Phosphate-Alpha-L-Ara4N Transferase (EC 2.4.2.43), encoded by alm:AO498_13515 or mesq:C7H62_1922.
- (2Z,6Z,10Z,14Z,18Z,22Z,26Z,30Z,34E,38E)-3,7,11,15,19,23,27,31,35,39,43-undecamethyltetratetraconta-2,6,10,14,18,22,26,30,34,38,42-undecaen-1-yl phosphate + UDP-glucose <=> alpha-D-Glucopyranosyl-diphospho-ditrans,octacis-undecaprenol + UMP in the cytosol. UDP-glucose:ditrans,octacis-undecaprenyl-phosphate glucose phosphotransferase (EC 2.7.8.31), encoded by btho:Btheta7330_02882 or saci:Sinac_5390.
- H2O + Melibiose <=> Galactose + ALPHA-D-GLUCOSE in the cytosol. Melibiose Galactohydrolase (Glc-A), encoded by gfl:GRFL_2271.
- Starch <=> Dextrin in the cytosol. Alpha-Amylase, Amy3, Putative / 1,4-Alpha-D-Glucan Glucanohydrolase, Putative (EC 3.2.1.1), encoded by spon:HME9304_00049 or gjf:M493_03685.
- Base Q + tRNA guanine <=> tRNA queuine + Guanine in the cytosol. tRNA-guanine:queuine tRNA-ribosyltransferase (EC 2.4.2.29), encoded by gaa:HX109_01830 or psf:PSE_3210.
- NADH + 2 H+ + Riboflavin <=> Reduced riboflavin + NAD in the cytosol. Reduced-Riboflavin:Nad+ Oxidoreductase (EC 1.5.1.30, 1.5.1.41), encoded by law:LACWKB8_0276.
- NADH + FAD + H+ <=> NAD + FADH2 in the cytosol. Fadh2:Nad+ Oxidoreductase (EC 1.5.1.37), encoded by law:LACWKB8_0276.
- Vitamin K + NADH + H+ <=> Reduced Vitamin K + NAD in the cytosol. NADH:(quinone-acceptor) oxidoreductase (EC 1.6.5.2), encoded by spik:EXU85_09030 or das:Daes_0512 or poa:CW731_02925.
- Chondroitin + 3-phosphoadenylylsulfate <=> Chondroitin 4-sulfate + Adenosine 3-5-bisphosphate + H+ in the cytosol. 3'-Phosphoadenylylsulfate:chondroitin 4'-sulfotransferase (EC 2.8.2.5), encoded by apac:S7S_18010.
- Adenosine 3-5-bisphosphate + H2O => Phosphate + AMP in the cytosol. 3'(2'),5'-BISPHOSPHATE-NUCLEOTIDASE-RXN (EC 3.1.3.7), encoded by kst:KSMBR1_2007 or dal:Dalk_2742 or wij:BWZ20_09240 or gaa:HX109_15750.
- 2-Inosose => D-2,3-Diketo 4-deoxy-epi-inositol + H2O in the cytosol. R05659, encoded by bson:S101395_04961.
- tRNA uridine + C15812 + ATP <=> tRNA containing s2U + C15811 + PPi + AMP in the cytosol. [enzyme]-S-sulfanylcysteine:tRNA-uridine sulfurtransferase(ATP-hydrolysing) (EC 2.8.1.4), encoded by gaa:HX109_10405.
- 5beta-Cholestane-3alpha,7alpha,26-triol + NAD <=> NADH + H+ + 3alpha,7alpha-Dihydroxy-5beta-cholestan-26-al in the cytosol. rxn03282 (EC 1.1.1.1), encoded by btc:CT43_CH3435.
- 3alpha,7alpha-Dihydroxy-5beta-cholestan-26-al + H2O + NAD <=> 3alpha,7alpha-Dihydroxy-5beta-cholestanate + NADH + 2 H+ in the cytosol. 3alpha,7alpha-Dihydroxy-5beta-cholestan-26-al:NAD+ oxidoreductase (EC 1.2.1.3), encoded by gaa:HX109_06965 or fjo:Fjoh_4713.
- O2 + L-Phenylalanine + Tetrahydrobiopterin => L-Tyrosine + 4a-Hydroxytetrahydrobiopterin in the cytosol. L-Phenylalanine,Tetrahydrobiopterin:Oxygen Oxidoreductase(4-Hydroxylating) (EC 1.14.16.1), encoded by gaa:HX109_03065.
- 4a-Hydroxytetrahydrobiopterin <=> Dihydrobiopterin + H2O in the cytosol. 4a-hydroxytetrahydrobiopterin hydro-lyase (EC 4.2.1.96), encoded by gaa:HX109_15795.
- Pyruvate + 2-Hydroxyethyl-ThPP <=> TPP + (2S)-2-hydroxy-2-methyl-3-oxobutanoate in the cytosol. (S)-2-Acetolactate pyruvate-lyase (carboxylating) (EC 2.2.1.6), encoded by rub:GBA63_11955 or fcm:BIW12_14345 or gaa:HX109_12435.
- 2-Oxobutyrate + 2-Hydroxyethyl-ThPP <=> TPP + 2-Aceto-2-hydroxybutanoate in the cytosol. (S)-2-Aceto-2-hydroxybutanoate pyruvate-lyase (carboxylating) (EC 2.2.1.6), encoded by rub:GBA63_11955 or fcm:BIW12_14345 or gaa:HX109_12435.
- Pyruvate + 2-Hydroxyethyl-ThPP <=> TPP + ALCTT in the cytosol. 2-Acetolactate pyruvate-lyase (carboxylating) (EC 2.2.1.6), encoded by rub:GBA63_11955 or fcm:BIW12_14345 or gaa:HX109_12435.
- H2O + NAD + UDP-glucose => NADH + 4 H+ + UDPglucuronate in the cytosol. Udp Glucose Nad 6 Oxidoreductase, encoded by gaa:HX109_14915.
- N-Acetyl-beta-D-galactosaminyl-(1->4)-beta-D- glucuronosylproteoglycan + UDPglucuronate <=> beta-D-Glucuronosyl-(1->3)-N-acetyl-beta-D-galactosaminyl-(1->4)- beta-D-glucuronosylproteoglycan + UDP in the cytosol. Alpha-D-Glucuronate:N-Acetyl-Beta-D-Galactosaminyl-(1->4)-Beta-D-Glucuronosyl-Proteoglycan 3-Beta-Glucuronosyltransferase (EC 2.4.1.226), encoded by this:HZT40_01845 or fbl:Fbal_0446.
- D-Man-alpha-(1->3)-D-Glc-beta-(1->4)-D-Glc-alpha-1-diphospho-ditrans,octacis-undecaprenol + UDPglucuronate <=> D-GlcA-beta-(1->2)-D-Man-alpha-(1->3)-D-Glc-beta-(1->4)-D-Glc-alpha-1-diphospho-ditrans,octacis-undecaprenol + UDP in the cytosol. UDP-glucuronate:D-Man-alpha-(1->3)-D-Glc-beta-(1->4)-D-Glc-alpha-1-diphospho-ditrans,octacis-undecaprenol beta-1,2-glucuronyltransferase (EC 2.4.1.264), encoded by fbt:D770_17675.
- D-GlcA-beta-(1->2)-D-Man-alpha-(1->3)-D-Glc-beta-(1->4)-D-Glc-alpha-1-diphospho-ditrans,octacis-undecaprenol + GDP-mannose <=> D-Man-beta-(1,4)- GlcA-beta-(1,2)-D-Man-alpha-(1,3)-D-Glc-beta-(1,4)-Glc-alpha-1-diphosphoundecaprenol + GDP in the cytosol. GDP-mannose:GlcA-beta-(1->2)-D-Man-alpha-(1->3)-D-Glc-beta-(1->4)-D-Glc-alpha-1-diphospho-ditrans,octacis-undecaprenol 4-beta-mannosyltransferase (EC 2.4.1.251), encoded by shg:Sph21_2071.
- Diphthine + ATP + NH3 <=> Diphthamide + ADP + Phosphate + H+ in the cytosol. Diphthine:ammonia ligase (ADP-forming) (EC 6.3.1.14, 6.3.2.22), encoded by csb:CLSA_c31970.
- Purine + Ribose 1-phosphate => Nebularine + Phosphate in the cytosol. Purine-Nucleoside:Phosphate Ribosyltransferase (EC 2.4.2.1), encoded by gaa:HX109_04100.
- Acyl-[acyl-carrier protein] + NADP <=> trans-2,3-Dehydroacyl-[acyl-carrier protein] + NADPH + H+ in the cytosol. 1.3.1.10-RXN (EC 1.3.1.104, 1.3.1.39), encoded by gaa:HX109_11615.
- NADH + H+ + Oxidized glutathione <=> NAD + 2 GSH in the cytosol. glutathione-disulfide reductase (EC 1.8.1.7), encoded by mzh:Mzhil_1631.
- Ethanol + Q <=> Acetaldehyde + QH2 in the cytosol. ethanol:quinone oxidoreductase (EC 1.1.5.5), encoded by pcq:PcP3B5_34670 or fau:Fraau_2340.
- 1,2-Diacyl-3-O-(alpha-D-glucopyranosyl)-sn-glycerol + UDP-glucose <=> Glcalpha1->2Glcalpha1->3acyl2Gro + UDP in the cytosol. Udp-Glucose:1,2-Diacyl-3-O-(Alpha-D-Glucopyranosyl)-Sn-Glycerol (1->2) Glucosyltransferase (EC 2.4.1.208), encoded by phe:Phep_0148.
- 7 H+ + Selenite + 6 Reducedferredoxin <=> 3 H2O + Selenide + 6 Oxidizedferredoxin in the cytosol. Hydrogen-sulfide:ferredoxin oxidoreductase (EC 1.8.7.1), encoded by gaa:HX109_09410.
- H+ + 5 PRPP + 3 Quinolinate => 13 CO + 6 PPi + 3 Nicotinate ribonucleotide in the cytosol. Nicotinate Nucleotide Pyrophosphate Phosphoribosyltransferase Carboxylating, encoded by zga:ZOBELLIA_32.
- Neurosporene + H2 => zeta-Carotene in the cytosol. Zeta Carotene Hydrogen Donor Oxygen Oxidoreductase, encoded by cly:Celly_0458.
- H2O + ATP + Selenomethionine <=> Se-Adenosylselenomethionine + Phosphate + PPi + H+ in the cytosol. Atp:L-Selenomethione S-Adenosyltransferase (EC 2.5.1.6), encoded by gaa:HX109_09385.
- S-Adenosyl-L-methionine + 2 S + Protein N6-(octanoyl)lysine <=> Protein N6-(lipoyl)lysine + L-Methionine + H+ + 5'-Deoxyadenosine in the cytosol. Protein N6 Octanoyl Lysine Sulfur Sulfurtransferase, encoded by gaa:HX109_09125.
- 37 1-4-Dihydroxy-2-naphthoate + 14 Farnesylfarnesylgeraniol <=> 27 CO2 + 14 PPi + 135 H+ + 47 2dmmq7 in the cytosol. R05617_c, encoded by gaa:HX109_13495.
- CDP-1,2-dihexadecanoylglycerol + H2O <=> 1,2-dihexadecanoyl-sn-glycerol 3-phosphate + CMP + H+ in the cytosol. CDP-Diacylglycerol pyrophostatase (n-C16:0) (EC 3.6.1.26), no gene assigned.
- 1,2-Diacyl-sn-glycerol dihexadecanoyl + ATP <=> ADP + 1,2-dihexadecanoyl-sn-glycerol 3-phosphate in the cytosol. diacylglycerol kinase (n-C16:0) (EC 2.7.1.107), no gene assigned.
- H2O + 1,2-dihexadecanoyl-sn-glycerol 3-phosphate <=> H+ + Palmitate + 2-hexadecanoyl-sn-glycerol 3-phosphate in the cytosol. Phospholipase A1 (phosphatidate, n-C16:0) (periplasm) (EC 3.1.1.32), no gene assigned.
- 2-hexadecanoyl-sn-glycerol 3-phosphate + H2O <=> 2 H+ + Glycerol-3-phosphate + Palmitate in the cytosol. Lysophospholipase L2 (2-acylglycerophosphotidate, n-C16:0) (EC 3.1.1.5), no gene assigned.
- 2-octadecanoyl-sn-glycerol 3-phosphate + H2O <=> 2 H+ + Glycerol-3-phosphate + ocdca in the cytosol. Lysophospholipase L2 (2-acylglycerophosphotidate, n-C18:0) (EC 3.1.1.5), no gene assigned.
- Glycerol-3-phosphate + CDP-1,2-ditetradecanoylglycerol <=> Phosphatidylglycerophosphate ditetradecanoyl + CMP in the cytosol. Phosphatidylglycerol synthase (n-C14:0) (EC 2.7.8.5), no gene assigned.
- 0.005 Phosphatidylglycerophosphate ditetradecanoyl + 0.005 Phosphatidylglycerophosphate dihexadecanoyl + 0.005 Phosphatidylglycerol dioctadecanoyl + 0.005 Diglucosyl-1,2 dipalmitoylglycerol + 0.005 Diglucosyl-1,2 dimyristoylglycerol + 0.005 Monoglucosyl-1,2 dipalmitoylglycerol + 0.005 Monoglucosyl-1,2 dimyristoylglycerol => Lipid in the cytosol. Lipid composition, no gene assigned.
- Glycerol-3-phosphate + Myristoyl-ACP <=> 1-tetradecanoyl-sn-glycerol 3-phosphate + ACP in the cytosol. glycerol-3-phosphate acyltransferase (C14:0) (EC 2.3.1.15), no gene assigned.
- 1-tetradecanoyl-sn-glycerol 3-phosphate + H+ + Myristoyl-ACP <=> 1,2-ditetradecanoyl-sn-glycerol 3-phosphate + ACP in the cytosol. 1-tetradecanoyl-sn-glycerol 3-phosphate O-acyltransferase (n-C14:0) (EC 2.3.1.51), no gene assigned.
- CDP-1,2-ditetradecanoylglycerol + H2O <=> 1,2-ditetradecanoyl-sn-glycerol 3-phosphate + CMP + H+ in the cytosol. CDP-Diacylglycerol pyrophostatase (n-C14:0) (EC 3.6.1.26), no gene assigned.
- ATP + 1,2-Diacyl-sn-glycerol ditetradecanoyl <=> ADP + 1,2-ditetradecanoyl-sn-glycerol 3-phosphate in the cytosol. diacylglycerol kinase (n-C14:0) (EC 2.7.1.107), no gene assigned.
- Glycerol-3-phosphate + CDP-1,2-dihexadecanoylglycerol <=> Phosphatidylglycerophosphate dihexadecanoyl + CMP in the cytosol. Phosphatidylglycerol synthase (n-C16:0) (EC 2.7.8.5), no gene assigned.
- Glycerol-3-phosphate + beta-D-Glucose <=> Glycerol + beta-D-Glucose 6-phosphate in the cytosol. Sn-Glycerol-3-Phosphate:D-Glucose 6-Phosphotransferase (EC 2.7.1.142), no gene assigned.
- 2 Phosphatidylglycerol dioctadecanoyl <=> cardiolipin tetraoctadecanoyl + Glycerol in the cytosol. cardiolipin synthase (periplasmic, n-C18:0), no gene assigned.
- cardiolipin tetraoctadecanoyl + H2O <=> 1,2-dioctadecanoyl-sn-glycerol 3-phosphate + Phosphatidylglycerol dioctadecanoyl in the cytosol. cardiolipin hydrolase (periplasm, n-C18:0), no gene assigned.
- 1,2-dioctadecanoyl-sn-glycerol 3-phosphate + H2O <=> H+ + ocdca + 2-octadecanoyl-sn-glycerol 3-phosphate in the cytosol. Phospholipase A1 (phosphatidate, n-C18:0) (periplasm) (EC 3.1.1.32), no gene assigned.
- 8 NADH + PPi + AMP + 9 Acetyl-CoA + 9 H+ + 8 FADH2 => ocdca + 8 H2O + ATP + 8 NAD + 9 CoA + 8 FAD in the cytosol. Fatty acid oxidation (octadecanoate), no gene assigned.
- 2 K+ [extracellular] + H2O [extracellular] + ATP [cytosol] + 3 Na+ [extracellular] <=> 2 K+ [cytosol] + ADP [cytosol] + Phosphate [cytosol] + H+ [cytosol] + 3 Na+ [cytosol]. Sodium Pump (EC 3.6.3.9, 7.2.2.l), no gene assigned.
- O2 + 4 Catechol + Quinol => 5 (4-hydroxyphenyl)oxidanyl + 2 H2O + H+ in the cytosol. Urishiol Oxidase (EC 1.10.3.2), no gene assigned.
- 5 NADH + PPi + AMP + 6 Acetyl-CoA + 6 H+ + 5 FADH2 => 5 H2O + ATP + 5 NAD + 6 CoA + 5 FAD + ddca in the cytosol. Fatty acid oxidation (Dodecanoate, Lauric Acid, C12:0), no gene assigned.
- GTP + H+ + dTMP <=> GDP + dTDP in the cytosol. rxn47401_c, no gene assigned.
- 1,2-Diacyl-sn-glycerol ditetradecanoyl + UDP-glucose <=> Monoglucosyl-1,2 dimyristoylglycerol + UDP in the cytosol. myristoyl-UDP-glucosyltransferase (monoglucosyl), no gene assigned.
- UDP-glucose + Monoglucosyl-1,2 dimyristoylglycerol <=> Diglucosyl-1,2 dimyristoylglycerol + UDP in the cytosol. myristoyl-UDP-glucosyltransferase (diglucosyl), no gene assigned.
- Fenchyl alcohol + NADP + H+ <=> NADPH + (R)-(+)-Citronellal in the cytosol. alcohol dehydrogenase [NAD(P)+] (EC 1.1.1.71), no gene assigned.
- Undecaprenyl-diphospho-N-acetylmuramoyl-(N-acetylglucosamine)-L-alanyl-gamma-D-glutamyl-L-lysyl-D-alanyl-D-alanine + Undecaprenyl-diphospho-N-acetylmuramoyl--N-acetylglucosamine-L-ala-D-glu-meso-2-6-diaminopimeloyl-D-ala-D-ala + 4 ATP + H2O => generic peptidoglycan (mass) + Bactoprenyl diphosphate + 0.5 D-Alanine + 4 ADP + 4 Phosphate in the cytosol. Peptidoglycan synthesis, no gene assigned.
- 0.05 Teichoic acid + 1.5 generic peptidoglycan (mass) => Cell Wall polymer in the cytosol. Gram positive cell wall biosynthesis, no gene assigned.
- H2O + NAD + (S)-(-)-Citronellal <=> NADH + Decanoate in the cytosol. Aldehyde Dehydrogenase [Nad(P)+] (EC 1.2.1.5), no gene assigned.
- O2 + 2 H+ + ABEE + NADH-P-OR-NOP <=> p-Aminophenol + H2O + CO2 + NAD(P)+ in the cytosol. 4-Aminobenzoate Hydroxylase (EC 1.14.13.27), no gene assigned.
- 0.005 BIOT + 0.005 PAN + 0.005 Pyridoxol + 0.005 Folate + 0.005 Nicotinamide + 0.005 ABEE + 0.005 Riboflavin + 0.005 Thiamin + 0.005 Co2+ + 0.005 Mn2+ + 0.005 Mg + 0.005 Na+ + 0.005 Ca2+ + 0.005 Fe2+ + 0.005 K+ + 0.005 Cl- + 0.005 Acetyl-CoA + 0.0005 CoA + 0.0005 FAD + 0.005 NAD + 0.005 NADH + 0.005 NADP + 0.005 NADPH + 0.005 ATP + 0.005 ADP + 0.5 Phosphate + 0.005 PPi + 0.005 GTP + 0.005 GDP => Cofactor Pool in the cytosol. Cofactor Pool, no gene assigned.
- CTP + Mevalonic acid <=> 5-phosphomevalonate + H+ + CDP in the cytosol. mevalonate kinase (ctp), no gene assigned.
- 3 O2 + 6 H+ + ProtoporphyrinogenIX <=> 6 H2O + Protoporphyrin in the cytosol. Protoporphyrinogen oxidase (EC 1.3.3.4), no gene assigned.
- 0.5 CTP + 0.5 UTP + 2 ATP + 0.5 GTP + H2O => RNA transcription + 2 ADP + 2 Phosphate + PPi in the cytosol. RNA transcription, no gene assigned.
- UDP-glucose + 1,2-Diacyl-sn-glycerol dihexadecanoyl <=> UDP + Monoglucosyl-1,2 dipalmitoylglycerol in the cytosol. palmitoyl-UDP-glucosyltransferase (monoglucosyl), no gene assigned.
- Monoglucosyl-1,2 dipalmitoylglycerol + UDP-glucose <=> Diglucosyl-1,2 dipalmitoylglycerol + UDP in the cytosol. palmitoyl-UDP-glucosyltransferase (diglucosyl), no gene assigned.
- 7 NADH + PPi + AMP + 8 Acetyl-CoA + 8 H+ + 7 FADH2 => 7 H2O + ATP + 7 NAD + 8 CoA + 7 FAD + Palmitate in the cytosol. Fatty acid oxidation (n-C16:0), no gene assigned.
- dATP + 0.5 dCTP + TTP + 0.5 dGTP + 4 ATP + H2O => DNA replication + 4 ADP + 4 Phosphate + PPi in the cytosol. DNA replication, no gene assigned.
- N-Acetyl-beta-D-mannosaminyl-1,4-N-acetyl-D- glucosaminyldiphosphoundecaprenol + CDPglycerol => CMP + Teichoic acid in the cytosol. Teichoic acid biosynthesis, no gene assigned.
- UDP-N-acetylglucosamine + [Protein]-L-serine <=> UDP + [Protein]-3-O-(N-acetyl-D-glucosaminyl)-L-serine in the cytosol. UDP-N-acetyl-D-glucosamine:protein-O-beta-N-acetyl-D-glucosaminyl transferase (EC 2.4.1.255), encoded by dwd:DSCW_11520 or csa:Csal_1986 or lfs:HFV01_26275.
- H2O + [Protein]-3-O-(N-acetyl-D-glucosaminyl)-L-serine <=> N-Acetyl-beta-D-glucosamine + [Protein]-L-serine in the cytosol. [protein]-3-O-(N-acetyl-D-glucosaminyl)-L-serine N-acetylglucosaminyl hydrolase (EC 3.2.1.169), no gene assigned.
- ATP + N-Acetyl-beta-D-glucosamine <=> 2-acetamido-2-deoxy-1-O-phosphonato-alpha-D-glucopyranose + ADP + H+ in the cytosol. ATP:N-acetyl-D-glucosamine 1-phosphotransferase (EC 2.7.1.162), encoded by metg:HT051_00430.
- Holo-[carboxylase] + ATP + H2CO3 <=> Carboxybiotin-carboxyl-carrier protein + ADP + Phosphate + H+ in the cytosol. biotin carboxylase (EC 6.3.4.14), encoded by gaa:HX109_05210.
- Acetyl-CoA + Carboxybiotin-carboxyl-carrier protein <=> Malonyl-CoA + Holo-[carboxylase] in the cytosol. Acetyl-Coa Carboxylase (Biotin-Dependent) (EC 6.4.1.2), encoded by gaa:HX109_01815 or gaa:HX109_09910.